Organism: Homo sapiens

Predicted complexes listed under this subunit:
GCAT, [this subunit], MICB [hu.MAP3]
ZNF254, [this subunit], ZNF479 [hu.MAP3]
[this subunit], SUSD4, HSD17B8, MOCOS [hu.MAP3]
[this subunit], SUSD4, CBR4, HSD17B8, MOCOS [hu.MAP3]
GCAT, SLC25A4, [this subunit], MICB, EARS2, RSAD1 [hu.MAP3]
[this subunit], LARS2, SUSD4, CBR4, HSD17B8, MOCOS [hu.MAP3]
[this subunit], CRYZ, PCK2, HSD17B8, NIPSNAP1, IARS2 [hu.MAP3]
ZNF785, NEBL, KDM5C, [this subunit], ZNF764, SMARCAD1, SUFU [hu.MAP3]
ZNF785, [this subunit], KIF7, BEND3, GTF3C6, SMARCAD1, PDZRN3 [hu.MAP3]

Subunit: CYP24A1